Glycine and Serine Metabolism in Celeribacter indicus P73
Subsystem of EMBL GEMs Celeribacter indicus P73, a genome-scale metabolic model of Celeribacter indicus P73. It holds 10 reactions and 13 genes.
The model file names no subsystems; reactions are grouped by the subsystem or pathway that their identifiers have in BiGG, VMH, KEGG or MetaCyc, so a group may be only a fragment of its pathway.

- L-Alanine + Glyoxylate <=> Glycine + Pyruvate in the cytosol. Alanine glyoxylate aminotransferase  irreversible (EC 2.6.1.44), encoded by WP_043870347.1.
- L-Serine + 5,6,7,8-Tetrahydrofolate <=> Glycine + H2O + 5,10-Methylenetetrahydrofolate in the cytosol. Glycine hydroxymethyltransferase, reversible (EC 2.1.2.1), encoded by WP_043868638.1 or WP_043872129.1.
- Acetyl-CoA + Glycine <=> L-2-Amino-3-oxobutanoate + CoA in the cytosol. Glycine C-acetyltransferase (EC 2.3.1.37), no gene assigned.
- NADP+ + D-Serine <=> 2-Aminomalonate semialdehyde + H+ + NADPH in the cytosol. D-serine dehydrogenase, encoded by WP_043868788.1.
- NADP+ + L-Serine <=> 2-Aminomalonate semialdehyde + H+ + NADPH in the cytosol. L-serine dehydrogenase (EC 1.1.1.276), encoded by WP_043868788.1.
- ATP + (R)-Glycerate => D-Glycerate 2-phosphate + ADP + H+ in the cytosol. Glycerate kinase (EC 2.7.1.31), encoded by WP_052453334.1.
- 3-Phospho-D-glycerate + NAD+ => 3-Phosphohydroxypyruvate + H+ + NADH in the cytosol. Phosphoglycerate dehydrogenase (EC 1.1.1.95), encoded by WP_043867936.1 or WP_043870188.1 or WP_043871462.1 or WP_082033213.1.
- 3-Phosphohydroxypyruvate + L-Glutamate => 2-Oxoglutarate + O-Phospho-L-serine in the cytosol. Phosphoserine transaminase (EC 2.6.1.52), encoded by WP_043867937.1.
- H2O + O-Phospho-L-serine => Phosphate + L-Serine in the cytosol. Phosphoserine phosphatase (L-serine) (EC 3.1.3.3), encoded by WP_043867938.1.
- L-Serine => Ammonium + Pyruvate in the cytosol. L-serine deaminase (EC 4.3.1.19), encoded by WP_043868859.1 or WP_043872130.1.